One subsystem of Gut microbiome atlas model msp_0951, a genome-scale metabolic model of unclassified Alistipes (metagenomic species pangenome msp_0951): 4 reactions.
The model file names no subsystems; reactions are grouped by the subsystem or pathway that their identifiers have in BiGG, VMH, KEGG or MetaCyc, so a group may be only a fragment of its pathway.

1. phenylacrylic acid decarboxylase, EC 4.1.1.-
   H+ + 4-Coumarate -> CO2 + 4-Vinylphenol  (cytosol)

2. rxn02415, EC 4.1.1.-
   H+ + Caffeate -> CO2 + 3,4-Dihydroxystyrene  (cytosol)

3. beta-D-Glucosyl-2-coumarinate glucohydrolase, EC 3.2.1.21
   H2O + beta-D-Glucosyl-2-coumarinate -> D-Glucose + 2-Coumarinate  (cytosol)

4. S-adenosyl-L-methionine:caffeoyl-CoA 3-O-methyltransferase, EC 2.1.1.104
   S-Adenosyl-L-methionine + 5-Hydroxyferuloyl-CoA <-> S-Adenosyl-homocysteine + H+ + Sinapoyl-CoA  (cytosol)

Subsystem: Phenylpropanoid biosynthesis